MapMan bin: RNA processing > RNA modification > tRNA methylation > TRM6-TRM61 tRNA adenosine-methyltransferase complex
Species: Zostera marina
Database: MapMan bin assignment (PLAZA 5.0)
Identifier: 16.5.7.1
Parent bin: RNA processing > RNA modification > tRNA methylation
Child terms with annotated genes: RNA processing > RNA modification > tRNA methylation > TRM6-TRM61 tRNA adenosine-methyltransferase complex > component TRM61 (1); RNA processing > RNA modification > tRNA methylation > TRM6-TRM61 tRNA adenosine-methyltransferase complex > component TRM6 (1)

RNA processing > RNA modification > tRNA methylation > TRM6-TRM61 tRNA adenosine-methyltransferase complex > component TRM61 (1):
- Zosma06g00340

RNA processing > RNA modification > tRNA methylation > TRM6-TRM61 tRNA adenosine-methyltransferase complex > component TRM6 (1):
- Zosma05g31710
